MetaCyc:5-aminoimidazole ribonucleotide biosynthesis I in Adiantum capillus-veneris
Subsystem of Model Exported from COBRA Toolbox (emilpaulitz/PCM), a genome-scale metabolic model of Adiantum capillus-veneris. It holds 4 reactions and 2 genes.

- Adenosine 5-triphosphate + Glycine + 5-phospho-beta-D-ribosylaminium → Adenosine 5-diphosphate + Orthophosphate + H+, proton + 5-phosphoribosylglycineamide in the chloroplast. PRAM_GAR lygase (EC 6.3.4.13), encoded by LOC147429158.
- Diphosphate, Pyrophosphate + Glutamate + 5-phospho-beta-D-ribosylaminium ⇌ H2O, water + Glutamine + 5-Phosphoribosyl 1-pyrophosphate in the chloroplast. 5-phosphoribosylamine:diphosphate phospho-alpha-D-ribosyltransferase (glutamate-amidating) (EC 2.4.2.14), no gene assigned.
- H2O, water + Adenosine 5-triphosphate + Glutamine + 5-phosphoribosyl-formylglycinamide → Adenosine 5-diphosphate + Orthophosphate + Glutamate + H+, proton + 5-phosphoribosyl-N-formyl glycineamidine in the chloroplast. FGAM_L-glutamate amido-ligase (EC 6.3.5.3), no gene assigned.
- Adenosine 5-triphosphate + 5-phosphoribosyl-N-formyl glycineamidine → Adenosine 5-diphosphate + Orthophosphate + H+, proton + 5-Aminoimidazole ribonucleotide in the chloroplast. 2-Formamido-5-phospo-ribosyl acetamide cyclo-ligase (EC 6.3.3.1), encoded by GOP47_0020382.

Genes: GOP47_0020382, LOC147429158